# RNA polymerase - Pseudomonas nitroreducens
KEGG pathway pnt03020
Organism: Pseudomonas nitroreducens (Prokaryotes > Bacteria > other Gammaproteobacteria > Pseudomonas)
Genes are placed on KEGG's reference pathway by orthology. The organism may not use every step.
Class: Genetic Information Processing > Transcription

[Genes]
* rpoB (G5B91_03425): DNA-directed RNA polymerase subunit beta [K03043; EC 2.7.7.6]
* rpoC (G5B91_03430): DNA-directed RNA polymerase subunit beta' [K03046; EC 2.7.7.6]
* rpoA (G5B91_03585): DNA-directed RNA polymerase subunit alpha [K03040; EC 2.7.7.6]
* rpoZ (G5B91_31470): DNA-directed RNA polymerase subunit omega [K03060; EC 2.7.7.6]
